L-leucine biosynthesis in Gimesia algae

Class: Amino-acid biosynthesis. Proteins placed by automatic annotation (unreviewed entries).

Sub-pathway: L-leucine from 3-methyl-2-oxobutanoate
Step 1 of 4: 2-isopropylmalate synthase (EC 2.3.3.13). Genes: leuA_3 (Pan161_40970, A0A517VHE6)
  3-methyl-2-oxobutanoate + acetyl-CoA + H2O = (2S)-2-isopropylmalate + CoA + H(+) [RHEA:21524]
Step 2 of 4: 3-isopropylmalate dehydratase (EC 4.2.1.33). Genes: leuD1 (Pan161_32690, A0A517VF16), leuC (Pan161_32680, A0A517VF68)
  (2R,3S)-3-isopropylmalate = (2S)-2-isopropylmalate [RHEA:32287]
Step 3 of 4: 3-isopropylmalate dehydrogenase (EC 1.1.1.85). Genes: leuB (Pan161_05150, A0A517V7B5)
  (2R,3S)-3-isopropylmalate + NAD(+) = 4-methyl-2-oxopentanoate + CO2 + NADH [RHEA:32271]
Step 4 of 4: branched-chain-amino-acid transaminase (EC 2.6.1.42). Genes: ilvE_1 (Pan161_02520, A0A517V6L2)
  L-leucine + 2-oxoglutarate = 4-methyl-2-oxopentanoate + L-glutamate [RHEA:18321]
  L-valine + 2-oxoglutarate = 3-methyl-2-oxobutanoate + L-glutamate [RHEA:24813]
  L-isoleucine + 2-oxoglutarate = (S)-3-methyl-2-oxopentanoate + L-glutamate [RHEA:24801]
